Glycerophospholipid metabolism in Salicibibacter cibarius

Class: Membrane lipid metabolism. Proteins placed by automatic annotation (unreviewed entries).

Member: glycerol-3-phosphate dehydrogenase [NAD(P)(+)] (EC 1.1.1.94); glycerol-3-phosphate dehydrogenase (NAD(+)) (EC 1.1.1.8). Genes: gpsA (HUG15_10835, A0A7T6Z305)
  sn-glycerol 3-phosphate + NAD(+) = dihydroxyacetone phosphate + NADH + H(+) [RHEA:11092]
  sn-glycerol 3-phosphate + NADP(+) = dihydroxyacetone phosphate + NADPH + H(+) [RHEA:11096]
Member: heptaprenylglyceryl phosphate synthase (EC 2.5.1.n9). Genes: pcrB (HUG15_07040, A0A7T6Z7E8)
  sn-glycerol 1-phosphate + all-trans-heptaprenyl diphosphate = 3-heptaprenyl-sn-glycero-1-phosphate + diphosphate [RHEA:33495]
